# Arginine and proline metabolism - Cellulophaga algicola
KEGG pathway cao00330
Organism: Cellulophaga algicola (Prokaryotes > Bacteria > Bacteroidota > Cellulophaga)
Derived from the reference map by orthology, which does not show that the pathway is active here.
Class: Metabolism > Amino acid metabolism

## Proline metabolism (module M00972, complete in this genome)
1. L-Ornithine <=> L-Glutamate 5-semialdehyde. L-Ornithine + 2-Oxoglutarate <=> L-Glutamate 5-semialdehyde + L-Glutamate (R00667, EC 2.6.1.13). Catalysed by ornithine--oxo-acid transaminase: Celal_2605.
2. L-Glutamate 5-semialdehyde <=> (S)-1-Pyrroline-5-carboxylate. L-Glutamate 5-semialdehyde <=> (S)-1-Pyrroline-5-carboxylate + H2O (R03314). Non-enzymatic.
3. (S)-1-Pyrroline-5-carboxylate <=> L-Proline. L-Proline + NAD+ <=> (S)-1-Pyrroline-5-carboxylate + NADH + H+ (R01248, EC 1.5.1.2). Catalysed by pyrroline-5-carboxylate reductase: Celal_1716, Celal_0957. Alternatively: L-Proline + NADP+ <=> (S)-1-Pyrroline-5-carboxylate + NADPH + H+ (R01251, EC 1.5.1.2). Catalysed by pyrroline-5-carboxylate reductase: Celal_1716, Celal_0957.
4. L-Proline => (S)-1-Pyrroline-5-carboxylate. L-Proline + Quinone <=> (S)-1-Pyrroline-5-carboxylate + Hydroquinone (R01253, EC 1.5.5.2). Catalysed by proline dehydrogenase: Celal_4182.

## Proline biosynthesis, glutamate => proline (module M00015, complete in this genome)
1. L-Glutamate => L-Glutamyl 5-phosphate. ATP + L-Glutamate <=> ADP + L-Glutamyl 5-phosphate (R00239, EC 2.7.2.11). Catalysed by glutamate 5-kinase: Celal_1715, Celal_0960.
2. L-Glutamyl 5-phosphate => L-Glutamate 5-semialdehyde. L-Glutamate 5-semialdehyde + Orthophosphate + NADP+ <=> L-Glutamyl 5-phosphate + NADPH + H+ (R03313, EC 1.2.1.41). Catalysed by glutamate-5-semialdehyde dehydrogenase: Celal_1714, Celal_0959.
3. L-Glutamate 5-semialdehyde <=> (S)-1-Pyrroline-5-carboxylate. L-Glutamate 5-semialdehyde <=> (S)-1-Pyrroline-5-carboxylate + H2O (R03314). Non-enzymatic.
4. (S)-1-Pyrroline-5-carboxylate <=> L-Proline. Reaction R01251 (Celal_1716, Celal_0957), as in step 3 of module M00972.

## GABA biosynthesis, eukaryotes, putrescine => GABA (module M00135, complete in this genome)
1. Putrescine => N-Acetylputrescine. Reaction R01156. No gene is listed for this step.
2. N-Acetylputrescine => N4-Acetylaminobutanal. N-Acetylputrescine + H2O + Oxygen <=> N4-Acetylaminobutanal + Ammonia + Hydrogen peroxide (R04025, EC 1.4.3.4). Catalysed by monoamine oxidase: Celal_1356.
3. N4-Acetylaminobutanal => 4-Acetamidobutanoate. N4-Acetylaminobutanal + NAD+ + H2O <=> 4-Acetamidobutanoate + NADH + H+ (R05050, EC 1.2.1.3). Catalysed by aldehyde dehydrogenase (NAD+): Celal_3659.
4. 4-Acetamidobutanoate => 4-Aminobutanoate. Reaction R01987. No gene is listed for this step.

## Polyamine biosynthesis, arginine => agmatine => putrescine => spermidine (module M00133, partly present)
1. L-Arginine => Agmatine. L-Arginine <=> Agmatine + CO2 (R00566, EC 4.1.1.19). Catalysed by arginine decarboxylase: Celal_1832.
2. Agmatine => Putrescine. Agmatine + H2O <=> Putrescine + Urea (R01157, EC 3.5.3.11). Catalysed by agmatinase: Celal_1833.
3. New starting compound: S-Adenosyl-L-methionine => S-Adenosylmethioninamine. Reaction R00178. No gene is listed for this step.
4. S-Adenosylmethioninamine + Putrescine => Spermidine. Reaction R01920. No gene is listed for this step.

## Further reactions
  L-Glutamate 5-semialdehyde => L-Glutamate. L-Glutamate 5-semialdehyde + NADP+ + H2O <=> L-Glutamate + NADPH + H+ (R13148, EC 1.2.1.88). Catalysed by 1-pyrroline-5-carboxylate dehydrogenase: Celal_2256.
  4-Guanidinobutanamide => 4-Guanidinobutanoate. 4-Guanidinobutanamide + H2O <=> 4-Guanidinobutanoate + Ammonia (R03180, EC 3.5.1.4). Catalysed by amidase: Celal_2431.
  4-Aminobutyraldehyde => 4-Aminobutanoate. 4-Aminobutyraldehyde + NADP+ + H2O <=> 4-Aminobutanoate + NADPH + H+ (R01986, EC 1.2.1.3). Catalysed by aldehyde dehydrogenase (NAD+): Celal_3659.
  4-Aminobutyraldehyde => 4-Aminobutanoate. 4-Aminobutyraldehyde + NAD+ + H2O <=> 4-Aminobutanoate + NADH + H+ (R02549, EC 1.2.1.3). Catalysed by aldehyde dehydrogenase (NAD+): Celal_3659.
  Putrescine => N-Acetylputrescine. Acetyl-CoA + Putrescine <=> CoA + N-Acetylputrescine (R01154, EC 2.3.1.57). Catalysed by diamine N-acetyltransferase: Celal_0006.
  L-Glutamate 5-semialdehyde => L-Glutamate. L-Glutamate 5-semialdehyde + NAD+ + H2O <=> L-Glutamate + NADH + H+ (R00245, EC 1.2.1.88). Catalysed by 1-pyrroline-5-carboxylate dehydrogenase: Celal_2256.
  (S)-1-Pyrroline-5-carboxylate => L-Glutamate. (S)-1-Pyrroline-5-carboxylate + NAD+ + 2 H2O <=> L-Glutamate + NADH + H+ (R00707, EC 1.2.1.88). Catalysed by 1-pyrroline-5-carboxylate dehydrogenase: Celal_2256.
  L-1-Pyrroline-3-hydroxy-5-carboxylate => Hydroxyproline. Hydroxyproline + NAD+ <=> L-1-Pyrroline-3-hydroxy-5-carboxylate + NADH + H+ (R03291, EC 1.5.1.2). Catalysed by pyrroline-5-carboxylate reductase: Celal_1716, Celal_0957.
  L-1-Pyrroline-3-hydroxy-5-carboxylate => Hydroxyproline. Hydroxyproline + NADP+ <=> L-1-Pyrroline-3-hydroxy-5-carboxylate + NADPH + H+ (R03293, EC 1.5.1.2). Catalysed by pyrroline-5-carboxylate reductase: Celal_1716, Celal_0957.
  L-4-Hydroxyglutamate semialdehyde => L-erythro-4-Hydroxyglutamate. L-erythro-4-Hydroxyglutamate + NADH + H+ <=> L-4-Hydroxyglutamate semialdehyde + NAD+ + H2O (R05051, EC 1.2.1.88). Catalysed by 1-pyrroline-5-carboxylate dehydrogenase: Celal_2256.
  L-erythro-4-Hydroxyglutamate => (4R)-4-Hydroxy-2-oxoglutarate. L-erythro-4-Hydroxyglutamate + 2-Oxoglutarate <=> (4R)-4-Hydroxy-2-oxoglutarate + L-Glutamate (R05052, EC 2.6.1.1). Catalysed by aspartate aminotransferase: Celal_2251, Celal_2311.
  L-1-Pyrroline-3-hydroxy-5-carboxylate => L-erythro-4-Hydroxyglutamate. L-1-Pyrroline-3-hydroxy-5-carboxylate + NAD+ + 2 H2O <=> L-erythro-4-Hydroxyglutamate + NADH + H+ (R04444, EC 1.2.1.88). Catalysed by 1-pyrroline-5-carboxylate dehydrogenase: Celal_2256.
  L-1-Pyrroline-3-hydroxy-5-carboxylate => L-erythro-4-Hydroxyglutamate. L-1-Pyrroline-3-hydroxy-5-carboxylate + NADP+ + 2 H2O <=> L-erythro-4-Hydroxyglutamate + NADPH + H+ (R04445, EC 1.2.1.88). Catalysed by 1-pyrroline-5-carboxylate dehydrogenase: Celal_2256.

## Modules complete in this genome
  GABA biosynthesis, eukaryotes, putrescine => GABA (M00135)
  Proline biosynthesis, glutamate => proline (M00015)
  Proline degradation, proline => glutamate (M00970)
  Proline metabolism (M00972)
